Glutathione metabolism in Cordyceps fumosorosea ARSEF 2679

Class: Sulfur metabolism. Proteins placed by automatic annotation (unreviewed entries).

Member: gamma-glutamyltransferase (EC 2.3.2.2); glutathione gamma-glutamate hydrolase (EC 3.4.19.13). Genes: ISF_08534 (A0A167M884)
  an N-terminal (5-L-glutamyl)-[peptide] + an alpha-amino acid = 5-L-glutamyl amino acid + an N-terminal L-alpha-aminoacyl-[peptide] [RHEA:23904]
  an S-substituted glutathione + H2O = an S-substituted L-cysteinylglycine + L-glutamate [RHEA:59468]
  glutathione + H2O = L-cysteinylglycine + L-glutamate [RHEA:28807]
Member: glutathione gamma-glutamate hydrolase (EC 3.4.19.13); gamma-glutamyltransferase (EC 2.3.2.2). Genes: ISF_02416 (A0A162JKU4)
  glutathione + H2O = L-cysteinylglycine + L-glutamate [RHEA:28807]
  an S-substituted glutathione + H2O = an S-substituted L-cysteinylglycine + L-glutamate [RHEA:59468]
  an N-terminal (5-L-glutamyl)-[peptide] + an alpha-amino acid = 5-L-glutamyl amino acid + an N-terminal L-alpha-aminoacyl-[peptide] [RHEA:23904]
